Phosphatidylethanolamine biosynthesis in Lipotes vexillifer

Class: Phospholipid metabolism. Proteins placed by automatic annotation (unreviewed entries).

Sub-pathway: phosphatidylethanolamine from CDP-diacylglycerol
Step 2 of 2: phosphatidylserine decarboxylase (EC 4.1.1.65). Genes: PISD (A0A340WW22)
  a 1,2-diacyl-sn-glycero-3-phospho-L-serine + H(+) = a 1,2-diacyl-sn-glycero-3-phosphoethanolamine + CO2 [RHEA:20828]

Sub-pathway: phosphatidylethanolamine from ethanolamine
Step 2 of 3: ethanolamine-phosphate cytidylyltransferase (EC 2.7.7.14). Genes: PCYT2 (A0A340XLR3)
  phosphoethanolamine + CTP + H(+) = CDP-ethanolamine + diphosphate [RHEA:24592]
